Pathway: Biotin metabolism - Alcanivorax sp. ALC70
KEGG pathway alca00780
Organism: Alcanivorax sp. ALC70 (Prokaryotes > Bacteria > other Gammaproteobacteria > Alcanivorax)
The steps and any description are KEGG's general ones. This genome's genes are matched to them by orthology.
Class: Metabolism > Metabolism of cofactors and vitamins

Pimeloyl-ACP biosynthesis, BioC-BioH pathway, malonyl-ACP => pimeloyl-ACP (module M00572, complete in this genome)
Step 1: Malonyl-[acyl-carrier protein] => Malonyl-[acp] methyl ester. S-Adenosyl-L-methionine + Malonyl-[acyl-carrier protein] <=> S-Adenosyl-L-homocysteine + Malonyl-[acp] methyl ester (R09543, EC 2.1.1.197). Catalysed by malonyl-CoA O-methyltransferase: bioC (ASALC70_01669).
Step 2: Malonyl-[acp] methyl ester => 3-Ketoglutaryl-[acp] methyl ester. Malonyl-[acp] methyl ester + Malonyl-[acyl-carrier protein] <=> 3-Ketoglutaryl-[acp] methyl ester + CO2 + Acyl-carrier protein (R10115, EC 2.3.1.179, 2.3.1.41). Catalysed by 3-oxoacyl-[acyl-carrier-protein] synthase I: fabB (ASALC70_03846); 3-oxoacyl-[acyl-carrier-protein] synthase II: fabF_1 (ASALC70_00348).
Step 3: 3-Ketoglutaryl-[acp] methyl ester => 3-Hydroxyglutaryl-[acp] methyl ester. 3-Ketoglutaryl-[acp] methyl ester + NADPH + H+ <=> 3-Hydroxyglutaryl-[acp] methyl ester + NADP+ (R10116, EC 1.1.1.100). Catalysed by 3-oxoacyl-[acyl-carrier protein] reductase: fabG_9 (ASALC70_03559), fabG_10 (ASALC70_03709), fabG_1 (ASALC70_00351), fabG1 (ASALC70_01102), fabG_2 (ASALC70_01329).
Step 4: 3-Hydroxyglutaryl-[acp] methyl ester => Enoylglutaryl-[acp] methyl ester. 3-Hydroxyglutaryl-[acp] methyl ester <=> Enoylglutaryl-[acp] methyl ester + H2O (R10117, EC 4.2.1.59). Catalysed by 3-hydroxyacyl-[acyl-carrier-protein] dehydratase: fabZ (ASALC70_00490).
Step 5: Enoylglutaryl-[acp] methyl ester => Glutaryl-[acp] methyl ester. Enoylglutaryl-[acp] methyl ester + NADPH + H+ <=> Glutaryl-[acp] methyl ester + NADP+ (R10118, EC 1.3.1.10). Catalysed by enoyl-[acyl-carrier protein] reductase I: fabI_1 (ASALC70_00211), fabI_2 (ASALC70_00212).
Step 6: Glutaryl-[acp] methyl ester => 3-Ketopimeloyl-[acp] methyl ester. Glutaryl-[acp] methyl ester + Malonyl-[acyl-carrier protein] <=> 3-Ketopimeloyl-[acp] methyl ester + CO2 + Acyl-carrier protein (R10119, EC 2.3.1.179, 2.3.1.41). Catalysed by 3-oxoacyl-[acyl-carrier-protein] synthase I: fabB; 3-oxoacyl-[acyl-carrier-protein] synthase II: fabF_1.
Step 7: 3-Ketopimeloyl-[acp] methyl ester => 3-Hydroxypimeloyl-[acp] methyl ester. 3-Ketopimeloyl-[acp] methyl ester + NADPH + H+ <=> 3-Hydroxypimeloyl-[acp] methyl ester + NADP+ (R10120, EC 1.1.1.100). Catalysed by 3-oxoacyl-[acyl-carrier protein] reductase: fabG_9, fabG_10, fabG_1, fabG1, fabG_2.
Step 8: 3-Hydroxypimeloyl-[acp] methyl ester => Enoylpimeloyl-[acp] methyl ester. 3-Hydroxypimeloyl-[acp] methyl ester <=> Enoylpimeloyl-[acp] methyl ester + H2O (R10121, EC 4.2.1.59). Catalysed by 3-hydroxyacyl-[acyl-carrier-protein] dehydratase: fabZ.
Step 9: Enoylpimeloyl-[acp] methyl ester => Pimeloyl-[acyl-carrier protein] methyl ester. Enoylpimeloyl-[acp] methyl ester + NADPH + H+ <=> Pimeloyl-[acyl-carrier protein] methyl ester + NADP+ (R10122, EC 1.3.1.10). Catalysed by enoyl-[acyl-carrier protein] reductase I: fabI_1, fabI_2.
Step 10: Pimeloyl-[acyl-carrier protein] methyl ester => Pimeloyl-[acyl-carrier protein]. Pimeloyl-[acyl-carrier protein] methyl ester + H2O <=> Pimeloyl-[acyl-carrier protein] + Methanol (R09725, EC 3.1.1.85). Catalysed by pimeloyl-[acyl-carrier protein] methyl ester esterase: bioH (ASALC70_01670).

Biotin biosynthesis, pimeloyl-ACP/CoA => biotin (module M00123, complete in this genome)
Step 1: Pimeloyl-[acyl-carrier protein] => 8-Amino-7-oxononanoate. Pimeloyl-[acyl-carrier protein] + L-Alanine <=> 8-Amino-7-oxononanoate + Acyl-carrier protein + CO2 (R10124, EC 2.3.1.47). Catalysed by 8-amino-7-oxononanoate synthase: bioF (ASALC70_01671).
Step 2: New starting compound: Pimeloyl-CoA => 8-Amino-7-oxononanoate. Pimeloyl-CoA + L-Alanine <=> 8-Amino-7-oxononanoate + CoA + CO2 (R03210, EC 2.3.1.47). Catalysed by 8-amino-7-oxononanoate synthase: bioF.
Step 3: 8-Amino-7-oxononanoate => 7,8-Diaminononanoate. S-Adenosyl-L-methionine + 8-Amino-7-oxononanoate <=> S-Adenosyl-4-methylthio-2-oxobutanoate + 7,8-Diaminononanoate (R03231, EC 2.6.1.62). Catalysed by adenosylmethionine---8-amino-7-oxononanoate aminotransferase: bioA (ASALC70_00108).
Step 4: 7,8-Diaminononanoate => Dethiobiotin. ATP + 7,8-Diaminononanoate + CO2 <=> ADP + Orthophosphate + Dethiobiotin (R03182, EC 6.3.3.3). Catalysed by dethiobiotin synthetase: bioD1 (ASALC70_01668).
Step 5: Dethiobiotin => Biotin. Dethiobiotin + Sulfur donor + 2 S-Adenosyl-L-methionine + 2 e- + 2 H+ <=> Biotin + 2 L-Methionine + 2 5'-Deoxyadenosine (R01078, EC 2.8.1.6). Catalysed by biotin synthase: bioB (ASALC70_01672).

Further reactions
8-Amino-7-(carboxyamino)nonanoate => Dethiobiotin. 8-Amino-7-(carboxyamino)nonanoate + ATP <=> Dethiobiotin + ADP + Orthophosphate (R12934, EC 6.3.3.3). Catalysed by dethiobiotin synthetase: bioD1.
Biotin => Biotinyl-5'-AMP. ATP + Biotin <=> Diphosphate + Biotinyl-5'-AMP (R01074, EC 6.3.4.15). Catalysed by BirA family transcriptional regulator, biotin operon repressor / biotin---[acetyl-CoA-carboxylase] ligase: birA (ASALC70_01516).
Biotinyl-5'-AMP => Holo-[carboxylase]. Biotinyl-5'-AMP + Apo-[carboxylase] <=> AMP + Holo-[carboxylase] (R05145, EC 6.3.4.15). Catalysed by BirA family transcriptional regulator, biotin operon repressor / biotin---[acetyl-CoA-carboxylase] ligase: birA.

Modules complete in this genome
Biotin biosynthesis, pimeloyl-ACP/CoA => biotin (M00123)
Pimeloyl-ACP biosynthesis, BioC-BioH pathway, malonyl-ACP => pimeloyl-ACP (M00572)
